A KEGG organism pathway
Organism: Alkalibacter rhizosphaerae (Prokaryotes > Bacteria > Clostridia > Alkalibacter)
Derived from the reference map by orthology, which does not show that the pathway is active here.

## Reactions
  D-Mannose => D-Mannose 6-phosphate. ATP + D-Mannose <=> ADP + D-Mannose 6-phosphate (R01326, EC 2.7.1.1). Catalysed by hexokinase: J0B03_04490.
  D-Fructose => D-Fructose 6-phosphate. ATP + D-Fructose <=> ADP + D-Fructose 6-phosphate (R00760, EC 2.7.1.1). Catalysed by hexokinase: J0B03_04490.
  D-Fructose 6-phosphate => D-Fructose 1,6-bisphosphate. ATP + D-Fructose 6-phosphate <=> ADP + D-Fructose 1,6-bisphosphate (R00756, EC 2.7.1.11). Catalysed by 6-phosphofructokinase 1: pfkA (J0B03_08325); ATP-dependent phosphofructokinase / diphosphate-dependent phosphofructokinase: J0B03_04995.
  D-Fructose 1,6-bisphosphate => D-Fructose 6-phosphate. D-Fructose 1,6-bisphosphate + H2O <=> D-Fructose 6-phosphate + Orthophosphate (R00762, EC 3.1.3.11). Catalysed by fructose-1,6-bisphosphatase III: J0B03_06725.
  D-Fructose 6-phosphate <=> D-Fructose 1,6-bisphosphate. Diphosphate + D-Fructose 6-phosphate <=> Orthophosphate + D-Fructose 1,6-bisphosphate (R00764, EC 2.7.1.90). Catalysed by ATP-dependent phosphofructokinase / diphosphate-dependent phosphofructokinase: J0B03_04995.
  D-Fructose 1,6-bisphosphate <=> D-Glyceraldehyde 3-phosphate. D-Fructose 1,6-bisphosphate <=> Glycerone phosphate + D-Glyceraldehyde 3-phosphate (R01068, EC 4.1.2.13). Catalysed by fructose-bisphosphate aldolase, class II: fba (J0B03_09315).
  D-Glyceraldehyde 3-phosphate <=> Glycerone phosphate (R01015, EC 5.3.1.1). Catalysed by triosephosphate isomerase (TIM): J0B03_10500, J0B03_11685.
  D-Fructose 1-phosphate <=> Glycerone phosphate + D-Glyceraldehyde (R02568, EC 4.1.2.13). Catalysed by fructose-bisphosphate aldolase, class II: fba.
  D-Fructose 1-phosphate => D-Fructose 1,6-bisphosphate. ATP + D-Fructose 1-phosphate <=> ADP + D-Fructose 1,6-bisphosphate (R13203, EC 2.7.1.56). Catalysed by 1-phosphofructokinase: pfkB (J0B03_04580).
  D-Fructose => D-Fructose 1-phosphate. Protein N(pi)-phospho-L-histidine + D-Fructose <=> Protein histidine + D-Fructose 1-phosphate (R03232, EC 2.7.1.202). Catalysed by fructose PTS system EIIBC or EIIC component: J0B03_04570.
  D-Sorbitol <=> D-Fructose. D-Sorbitol + NAD+ <=> D-Fructose + NADH + H+ (R00875, EC 1.1.1.14). Catalysed by L-iditol 2-dehydrogenase: J0B03_03625, J0B03_03980.
  D-Sorbitol => Sorbitol 6-phosphate. Protein N(pi)-phospho-L-histidine + D-Sorbitol <=> Protein histidine + Sorbitol 6-phosphate (R05820, EC 2.7.1.198). Catalysed by glucitol/sorbitol PTS system EIIA component: J0B03_02365; glucitol/sorbitol PTS system EIIB component: J0B03_02370; glucitol/sorbitol PTS system EIIC component: J0B03_02375.
  Sorbitol 6-phosphate <=> Sorbose 1-phosphate. Sorbitol 6-phosphate + NADP+ <=> Sorbose 1-phosphate + NADPH + H+ (R03234, EC 1.1.1.-). Catalysed by L-sorbose 1-phosphate reductase: J0B03_03435.
  L-Fucose <=> L-Fuculose (R03163, EC 5.3.1.25, 5.3.1.3). Catalysed by L-fucose/D-arabinose isomerase: J0B03_07605.
  D-Allose 6-phosphate <=> D-Allulose 6-phosphate (R09030, EC 5.3.1.6). Catalysed by ribose 5-phosphate isomerase B: rpiB (J0B03_04440), rpiB (J0B03_10065).
  D-Mannitol 1-phosphate <=> D-Fructose 6-phosphate. D-Mannitol 1-phosphate + NAD+ <=> D-Fructose 6-phosphate + NADH + H+ (R00758, EC 1.1.1.17). Catalysed by mannitol-1-phosphate 5-dehydrogenase: J0B03_06760.
  Mannitol => D-Mannitol 1-phosphate. Protein N(pi)-phospho-L-histidine + Mannitol <=> Protein histidine + D-Mannitol 1-phosphate (R02704, EC 2.7.1.197). Catalysed by mannitol PTS system EIIA component: J0B03_06765; mannitol PTS system EIICBA or EIICB component: J0B03_06775.

Name of this pathway: Fructose and mannose metabolism - Alkalibacter rhizosphaerae
KEGG pathway alka00051
Class: Metabolism > Carbohydrate metabolism
